7-cyano-7-deazaguanine biosynthesis in Mucilaginibacter ginsenosidivorax

Class: Purine metabolism. Proteins placed by automatic annotation (unreviewed entries).

Member: 6-carboxytetrahydropterin synthase (EC 4.1.2.50). Genes: queD (FSB76_00745, A0A5B8VUU2), FSB76_13660 (A0A5B8WD93)
  7,8-dihydroneopterin 3'-triphosphate + H2O = 6-carboxy-5,6,7,8-tetrahydropterin + triphosphate + acetaldehyde + 2 H(+) [RHEA:27966]
Member: 7-carboxy-7-deazaguanine synthase (EC 4.3.99.3). Genes: queE (FSB76_29685, A0A5B8WAE4)
  6-carboxy-5,6,7,8-tetrahydropterin + H(+) = 7-carboxy-7-carbaguanine + NH4(+) [RHEA:27974]
